Transport in Vulgatibacter incomptus DSM 27710
Subsystem of EMBL GEMs Vulgatibacter incomptus DSM 27710, a genome-scale metabolic model of Vulgatibacter incomptus DSM 27710. It holds 42 reactions and 24 genes.
The model file names no subsystems; reactions are grouped by the subsystem or pathway that their identifiers have in BiGG, VMH, KEGG or MetaCyc, so a group may be only a fragment of its pathway.

reaction | equation | compartment | EC | gene rule | PMID
2PGLYCt6: 2 Phosphoglycolate transport inout via proton symport | H+ [extracellular space] + 2-Phosphoglycolate [extracellular space] ⇌ 2-Phosphoglycolate [cytosol] + H+ [cytosol] | several | - | - | -
ABZtex: 4 aminobenzoate extracellular to cytosol | 4-Aminobenzoate [extracellular space] ⇌ 4-Aminobenzoate [cytosol] | several | - | - | -
ALAabc: L-alanine transport via ABC system | ATP [cytosol] + H2O [cytosol] + L-Alanine [extracellular space] → ADP [cytosol] + L-Alanine [cytosol] + H+ [cytosol] + Phosphate [cytosol] | several | - | WP_050727151.1 and WP_050727152.1 and WP_050727153.1 and WP_050727154.1 and WP_082343299.1 | -
CD2abc1: Cadmium transport out via ABC system | ATP [cytosol] + Cadmium [cytosol] + H2O [cytosol] → ADP [cytosol] + H+ [cytosol] + Phosphate [cytosol] + Cadmium [extracellular space] | several | 3.6.3.46 | WP_050725201.1 | -
CD2t4: Cadminum transport out via antiport | Cadmium [cytosol] + H+ [extracellular space] + Potassium [extracellular space] → H+ [cytosol] + Potassium [cytosol] + Cadmium [extracellular space] | several | - | WP_050724930.1 | -
CITt11: Citrate transport in via Mn complex | Citrate [extracellular space] + H+ [extracellular space] + Mn2+ [extracellular space] → Citrate [cytosol] + H+ [cytosol] + Mn2+ [cytosol] | several | - | - | -
CITt12: Citrate transport in via Ni complex | Citrate [extracellular space] + H+ [extracellular space] + Nickel [extracellular space] → Citrate [cytosol] + H+ [cytosol] + Nickel [cytosol] | several | - | - | -
COBALTt5: Cobalt (Co+2) transport via diffusion (extracellular to cytoplasm) | Co2+ [cytosol] ⇌ Co2+ [extracellular space] | several | - | WP_082343225.1 | -
Cut1: Copper export via ATPase | ATP [cytosol] + Cu2+ [cytosol] + H2O [cytosol] → ADP [cytosol] + H+ [cytosol] + Phosphate [cytosol] + Cu2+ [extracellular space] | several | 3.6.3.4 | WP_050724877.1 | -
DHAt: Dihydroxyacetone transport via facilitated diffusion | Dihydroxyacetone [extracellular space] ⇌ Dihydroxyacetone [cytosol] | several | - | - | -
FE2abc: Iron (II) transport via ABC system | ATP [cytosol] + H2O [cytosol] + Fe2+ [extracellular space] → ADP [cytosol] + Fe2+ [cytosol] + H+ [cytosol] + Phosphate [cytosol] | several | - | WP_050727461.1 | -
FRUpts: D-fructose transport via PEP:Pyr PTS | Phosphoenolpyruvate [cytosol] + D-Fructose [extracellular space] → D-Fructose 1-phosphate [cytosol] + Pyruvate [cytosol] | several | - | WP_050726434.1 or (WP_050726425.1 and WP_050726426.1 and WP_050726434.1) | -
GLCNt2r: D-gluconate transport via proton symport, reversible | D-Gluconate [extracellular space] + H+ [extracellular space] ⇌ D-Gluconate [cytosol] + H+ [cytosol] | several | - | WP_082343205.1 | -
GLYBt2r: Glycine betaine transport via proton symport, reversible | Glycine betaine [extracellular space] + H+ [extracellular space] ⇌ Glycine betaine [cytosol] + H+ [cytosol] | several | - | - | -
HDCAt2pp: Hexadecanoate transport via proton symport | H+ [periplasm] + Hexadecanoate (n-C16:0) [periplasm] → H+ [cytosol] + Hexadecanoate (n-C16:0) [cytosol] | several | - | WP_050726235.1 | -
HEXSabc: Hexanesulfonate transport via ABC system | ATP [cytosol] + H2O [cytosol] + Hexanesulfonate [extracellular space] → ADP [cytosol] + H+ [cytosol] + Phosphate [cytosol] + Hexanesulfonate [cytosol] | several | - | - | -
HISt2r: L histidine reversible transport via proton symport | H+ [extracellular space] + L-Histidine [extracellular space] ⇌ H+ [cytosol] + L-Histidine [cytosol] | several | - | - | -
HPACt2r: Ydroxyphenylacetate transport in via proton symporter | H+ [extracellular space] + 4-Hydroxyphenylacetate [extracellular space] ⇌ H+ [cytosol] + 4-Hydroxyphenylacetate [cytosol] | several | - | - | -
ID3ACALDt: Indoleacetaldehyde transport  extracellular | Indole 3 acetaldehyde [cytosol] ⇌ Indole 3 acetaldehyde [extracellular space] | several | - | - | -
ILEabc: L-isoleucine transport via ABC system | ATP [cytosol] + H2O [cytosol] + L-Isoleucine [extracellular space] → ADP [cytosol] + H+ [cytosol] + L-Isoleucine [cytosol] + Phosphate [cytosol] | several | - | WP_050727151.1 and WP_050727152.1 and WP_050727153.1 and WP_050727154.1 and WP_082343299.1 | -
Kabc: Potassium ABC transporter | ATP [cytosol] + H2O [cytosol] + Potassium [extracellular space] → ADP [cytosol] + H+ [cytosol] + Potassium [cytosol] + Phosphate [cytosol] | several | 3.6.3.12 | WP_050724297.1 and WP_050724298.1 and WP_050724299.1 | -
LEUabc: L-leucine transport via ABC system | ATP [cytosol] + H2O [cytosol] + L-Leucine [extracellular space] → ADP [cytosol] + H+ [cytosol] + L-Leucine [cytosol] + Phosphate [cytosol] | several | - | WP_050727151.1 and WP_050727152.1 and WP_050727153.1 and WP_050727154.1 and WP_082343299.1 | -
MAL_Dt2: D malate transport in via proton symport | H+ [extracellular space] + D-Malate [extracellular space] → H+ [cytosol] + D-Malate [cytosol] | several | - | - | -
MALt10: Malate HNa lactate antiporter | L-Lactate [cytosol] + Sodium [cytosol] + 2 H+ [extracellular space] + L-Malate [extracellular space] → 2 H+ [cytosol] + L-Malate [cytosol] + L-Lactate [extracellular space] + Sodium [extracellular space] | several | - | WP_050724548.1 | -
MGt5: Magnesium transport in/out via permease (no H+) | Magnesium [extracellular space] → Magnesium [cytosol] | several | - | WP_082343225.1 or WP_082343418.1 | -
NO3t3: Nitrate transport in via proton symport | Nitrate [cytosol] + H+ [extracellular space] → H+ [cytosol] + Nitrate [extracellular space] | several | - | - | -
PDIMAT: Pdima translocase | Phthiocerol dimycocerosate A (Mtb) [cytosol] → Phthiocerol dimycocerosate A (Mtb) [extracellular space] | several | - | - | -
PHEt2r: L phenylalanine reversible transport via proton symport | H+ [extracellular space] + L-Phenylalanine [extracellular space] ⇌ H+ [cytosol] + L-Phenylalanine [cytosol] | several | - | - | -
PIabc: Phosphate transport via ABC system | ATP [cytosol] + H2O [cytosol] + Phosphate [extracellular space] → ADP [cytosol] + H+ [cytosol] + 2 Phosphate [cytosol] | several | 3.6.3.27 | WP_050726299.1 | -
PIt7: Phosphate transport in/out via three Na+ symporter | 3 Sodium [extracellular space] + Phosphate [extracellular space] → 3 Sodium [cytosol] + Phosphate [cytosol] | several | - | WP_082342946.1 | -
SPMDabc: Spermidine transport via ABC system | ATP [cytosol] + H2O [cytosol] + Spermidine [extracellular space] → ADP [cytosol] + H+ [cytosol] + Phosphate [cytosol] + Spermidine [cytosol] | several | 3.6.3.31 | - | -
St: Sulfur diffusion | Sulfur [extracellular space] ⇌ Sulfur [cytosol] | several | - | none (spontaneous) | -
TARTRt7: Tartrate/succinate antiporter | Succinate [cytosol] + L-tartrate [extracellular space] ⇌ L-tartrate [cytosol] + Succinate [extracellular space] | several | - | - | -
THMt6: Thymine transport inout via proton symport | H+ [extracellular space] + Thymine [extracellular space] ⇌ H+ [cytosol] + Thymine [cytosol] | several | - | - | -
THRt2r: L threonine reversible transport via proton symport | H+ [extracellular space] + L-Threonine [extracellular space] ⇌ H+ [cytosol] + L-Threonine [cytosol] | several | - | WP_050724431.1 | -
TRPt2r: L tryptophan reversible transport via proton symport | H+ [extracellular space] + L-Tryptophan [extracellular space] ⇌ H+ [cytosol] + L-Tryptophan [cytosol] | several | - | - | -
UMPt6: UMP transport in via proton symport | H+ [extracellular space] + UMP [extracellular space] ⇌ H+ [cytosol] + UMP [cytosol] | several | - | - | -
VALabc: L-valine transport via ABC system | ATP [cytosol] + H2O [cytosol] + L-Valine [extracellular space] → ADP [cytosol] + H+ [cytosol] + Phosphate [cytosol] + L-Valine [cytosol] | several | - | WP_050727151.1 and WP_050727152.1 and WP_050727153.1 and WP_050727154.1 and WP_082343299.1 | -
CA2abc1: Calcium efflux  via ABC system | ATP [cytosol] + Calcium [cytosol] + H2O [cytosol] → ADP [cytosol] + H+ [cytosol] + Phosphate [cytosol] + Calcium [extracellular space] | several | 3.6.3, 3.6.3.8 | WP_050726270.1 | -
CITt14: Citrate transport in via Ca complex | Calcium [extracellular space] + Citrate [extracellular space] + H+ [extracellular space] → Calcium [cytosol] + Citrate [cytosol] + H+ [cytosol] | several | - | - | -
CITt15: Citrate transport in via Zn complex | Citrate [extracellular space] + H+ [extracellular space] + Zinc [extracellular space] → Citrate [cytosol] + H+ [cytosol] + Zinc [cytosol] | several | - | - | -
ZN2t4: Zinc transport out via antiport | Zinc [cytosol] + H+ [extracellular space] + Potassium [extracellular space] → H+ [cytosol] + Potassium [cytosol] + Zinc [extracellular space] | several | - | WP_050724930.1 | -